Organism: Brachybacterium paraconglomeratum. Proteins placed by automatic annotation (unreviewed entries).

Sub-pathway: ppGpp from GTP
Step 1 of 2: GTP diphosphokinase (EC 2.7.6.5). Genes: DS079_16160 (A0A426SGC9)
  GTP + ATP = guanosine 3'-diphosphate 5'-triphosphate + AMP [RHEA:22088]

Pathway: ppGpp biosynthesis (purine metabolism) in Brachybacterium paraconglomeratum.
